# Carbapenem biosynthesis - Clostridiales bacterium FE2010
KEGG pathway cbaf00332
Organism: Clostridiales bacterium FE2010 (Prokaryotes > Bacteria > Clostridia > unclassified Eubacteriales)
Genes are placed on KEGG's reference pathway by orthology. The organism may not use every step.
Only part of this genome's gene assignments is listed here.
Class: Metabolism > Biosynthesis of other secondary metabolites

[Reactions]
* L-Glutamate => L-Glutamyl 5-phosphate. ATP + L-Glutamate <=> ADP + L-Glutamyl 5-phosphate (R00239, EC 2.7.2.11). Catalysed by glutamate 5-kinase: JS518_11720.
* L-Glutamyl 5-phosphate => L-Glutamate 5-semialdehyde. L-Glutamate 5-semialdehyde + Orthophosphate + NADP+ <=> L-Glutamyl 5-phosphate + NADPH + H+ (R03313, EC 1.2.1.41). Catalysed by glutamate-5-semialdehyde dehydrogenase: JS518_05050.
